Lactococcus lactis 1064-C11: enzymatic reactions outside pathways, EC 6.3

Source: Lactococcus_lactis_1064_C11_PGDB

Reactions:
- adenosyl-cob(III)yrinate a,c-diamide + 4 L-glutamine + 4 ATP + 4 H2O => 4 H+ + 4 L-glutamate + adenosylcobyrate + 4 ADP + 4 phosphate (EC 6.3.5.10; R345-RXN)
   enzyme: Cobyric acid synthase, encoded by cobQ (PPHIGDPK_00216)
- ATP + 5-amino-1-(5-phospho-D-ribosyl)imidazole-4-carboxylate + L-aspartate => H+ + ADP + phosphate + 5'-phosphoribosyl-4-(N-succinocarboxamide)-5-aminoimidazole (EC 6.3.2.6; SAICARSYN-RXN)
   enzyme: Phosphoribosylaminoimidazole-succinocarboxamide synthase, encoded by purC (PPHIGDPK_02221)
- 5-amino-1-(5-phospho-β-D-ribosyl)imidazole + ATP + hydrogencarbonate => 2 H+ + N5-carboxyaminoimidazole ribonucleotide + ADP + phosphate (EC 6.3.4.18; RXN0-742)
   enzyme: N5-carboxyaminoimidazole ribonucleotide synthase, encoded by purK (PPHIGDPK_02243)
- a (6S)-5-formyltetrahydrofolate + L-glutamate + ATP => a (6S)-5-formyltetrahydrofolate + ADP + phosphate (EC 6.3.2.17; RXN-6341)
   enzyme: Folylpolyglutamate synthase, encoded by fpgS (PPHIGDPK_00166)
- L-glutamine + an L-glutamyl-[tRNAGln] + ATP + H2O => L-glutamate + an L-glutaminyl-[tRNAGln] + phosphate + ADP + H+ (EC 6.3.5.7; 6.3.5.7-RXN)
   enzyme: Glutamyl-tRNA(Gln) amidotransferase subunit A, encoded by gatA (PPHIGDPK_01188)
   enzyme: Aspartyl/glutamyl-tRNA(Asn/Gln) amidotransferase subunit B, encoded by gatB (PPHIGDPK_01186)
   enzyme: Glutamyl-tRNA(Gln) amidotransferase subunit C, encoded by gatC (PPHIGDPK_01189)
- UDP-N-acetyl-α-D-muramoyl-L-alanyl-γ-D-glutamyl-meso-2,6-diaminopimelate + D-alanyl-D-alanine + ATP => H+ + UDP-N-acetyl-α-D-muramoyl-L-alanyl-γ-D-glutamyl-meso-2,6-diaminopimeloyl-D-alanyl-D-alanine + phosphate + ADP (EC 6.3.2.10; UDP-NACMURALGLDAPAALIG-RXN)
   enzyme: UDP-N-acetylmuramoyl-tripeptide--D-alanyl-D- alanine ligase, encoded by murF_2 (PPHIGDPK_00994), murF_1 (PPHIGDPK_00215)
- UDP-N-acetyl-α-D-muramoyl-L-alanyl-γ-D-glutamyl-meso-2,6-diaminopimelate + D-alanyl-D-lactate + ATP => UDP-N-acetyl-α-D-muramoyl-L-alanyl-γ-D-glutamyl-meso-2,6-diaminopimeloyl-D-alanyl-D-lactate + ADP + phosphate + H+ (EC 6.3.2.10; RXN-22608)
   enzyme: UDP-N-acetylmuramoyl-tripeptide--D-alanyl-D- alanine ligase, encoded by murF_2 (PPHIGDPK_00994), murF_1 (PPHIGDPK_00215)
- O-ureido-L-homoserine + L-aspartate + ATP => H+ + canavaninosuccinate + AMP + diphosphate (EC 6.3.4.5; RXN-10)
   enzyme: Argininosuccinate synthase, encoded by argG (PPHIGDPK_01225)
- a [lipoyl-carrier protein]-L-lysine + (R)-lipoate + ATP => a [lipoyl-carrier protein]-N6-[(R)-lipoyl]-L-lysine + AMP + diphosphate + H+ (EC 6.3.1.20; RXN-17127)
   enzyme: Lipoate-protein ligase LplJ, encoded by lplJ (PPHIGDPK_01282)
- [glycine cleavage system lipoyl-carrier protein]-L-lysine + ATP + (R)-lipoate => AMP + diphosphate + a [glycine-cleavage complex H protein] N6-[(R)-lipoyl]-L-lysine + H+ (EC 6.3.1.20; RXN0-1141)
   enzyme: Lipoate-protein ligase LplJ, encoded by lplJ (PPHIGDPK_01282)
- a cytidine34 in tRNAIle2 + L-lysine + ATP => a lysidine34 in tRNAIle2 + AMP + diphosphate + 2 H+ (EC 6.3.4.19; RXN-1961)
   enzyme: tRNA(Ile)-lysidine synthase, encoded by tilS (PPHIGDPK_01311)
- Und-PP-β-D-GlcNAc-(1->4)-MurNAc-L-Ala-γ-D-Glu-L-Lys-D-Ala-D-Ala + D-aspartate + ATP => H+ + β-D-GlcNAc-(1→4)-Mur2Ac[oyl-L-Ala-γ-D-Glu-(6-N-β-D-Asp)-L-Lys-D-Ala-D-Ala]-PP-Und + ADP + phosphate (EC 6.3.1.12; 6.3.1.12-RXN)
   enzyme: D-aspartate ligase, encoded by PPHIGDPK_00792
- Und-PP-β-D-GlcNAc-(1→4)-Mur2Ac-L-Ala-γ-D-iGln-L-Lys-D-Ala + D-aspartate + ATP => Und-PP-β-D-GlcNAc-(1→4)-Mur2Ac-L-Ala-γ-D-iGln-(6-N-β-D-Asp)-L-Lys-D-Ala + ADP + phosphate + H+ (EC 6.3.1.12; RXN-11344)
   enzyme: D-aspartate ligase, encoded by PPHIGDPK_00792
- L-glutamine + an L-aspartyl-[tRNAAsn] + ATP + H2O => L-glutamate + an L-asparaginyl-[tRNAAsn] + phosphate + ADP + H+ (EC 6.3.5.6; 6.3.5.6-RXN)
   enzyme: Aspartyl/glutamyl-tRNA(Asn/Gln) amidotransferase subunit B, encoded by gatB (PPHIGDPK_01186)
   enzyme: Glutamyl-tRNA(Gln) amidotransferase subunit A, encoded by gatA (PPHIGDPK_01188)
   enzyme: Glutamyl-tRNA(Gln) amidotransferase subunit C, encoded by gatC (PPHIGDPK_01189)
